A KEGG organism pathway
Organism: Nocardia seriolae (Prokaryotes > Bacteria > Actinomycetota > Nocardia)
Genes are placed on KEGG's reference pathway by orthology. The organism may not use every step.

[Interactions and regulation (reference wiring, genes placed by orthology)]
Sulfate/Thiosulfate is linked to the complex of NS506_06732 [cysA] + NS506_06733 [cysW] + NS506_06734 [cysU] (relation type not given).
Orthophosphate is linked to the complex of pstB + NS506_01401 [pstA] + NS506_01400 [pstC] + NS506_01399 [pstS] (relation type not given).
Lipopolysaccharide is linked to the complex of NS506_00834 [wzt] + NS506_00835 [wzm] (relation type not given).
Taurine is linked to the complex of NS506_04868 [tauB] + NS506_04866 [tauC] + NS506_04867 [tauA] (relation type not given).
Alkanesulfonate is linked to the complex of NS506_03398 [ssuB]/NS506_06985 [ssuB] + NS506_03397 [ssuC]/NS506_06986 [ssuC] + NS506_03396 [ssuA]/NS506_06984 [ssuA] (relation type not given).
Hemine is linked to the complex of NS506_01440 [hrtA] + NS506_01441 [hrtB] (relation type not given).
Spermidine/Putrescine is linked to the complex of NS506_03774 [potA] + NS506_03775 [potB] + NS506_03776 [potC] + NS506_03773 [potD] (relation type not given).
Fe3+ is linked to the complex of malK + NS506_07224 [afuB] + NS506_03879 [afuA]/NS506_07225 [afuA] (relation type not given).
Molybdate is linked to the complex of modC + NS506_00609 [modB] + NS506_00610 [modA] (relation type not given).
L-Cystine is linked to the complex of NS506_03520 [tcyB] + NS506_03519 [tcyA] (relation type not given).
L-Glutamate is linked to the complex of NS506_06096 [gluA] + NS506_06099 [gluD] + NS506_06098 [gluC] + NS506_06097 [gluB]/NS506_06844 [gluB] (relation type not given).
Maltose/Maltodextrin is linked to NS506_00462 [msmX] (relation type not given).
Betaine/Choline/L-Proline is linked to the complex of NS506_01988 [opuA] + NS506_01986 [opuBD]/NS506_01987 [opuBD] + NS506_01989 [opuC]/NS506_01990 [opuC] (relation type not given).
Galactose oligosaccharide/Cyclomaltodextrin/Maltodextrin is linked to NS506_00462 [msmX] (relation type not given).
L-Valine/L-Leucine/L-Isoleucine is linked to the complex of NS506_03567 [livG] + NS506_03566 [livM] + NS506_03565 [livH] + NS506_03563 [livK] (relation type not given).
Melibiose/Raffinose/Isomaltotriose is linked to NS506_00462 [msmX] (relation type not given).
Mannitol/D-Sorbitol is linked to NS506_00462 [msmX] (relation type not given).
D-Methionine is linked to NS506_03259 [metI] (relation type not given).
Urea is linked to the complex of NS506_00239 [urtE] + NS506_00238 [urtD] + NS506_00237 [urtC] + NS506_00236 [urtB] + NS506_00235 [urtA]/NS506_01363 [urtA] (relation type not given).
Sucrose/Maltose/alpha,alpha-Trehalose is linked to NS506_00462 [msmX] (relation type not given).
Oligopeptide is linked to the complex of NS506_00382 [oppF] + NS506_00383 [oppC] + NS506_00384 [oppB] + NS506_00385 [oppA] (relation type not given).
alpha,alpha-Trehalose/Maltose is linked to the complex of NS506_00474 [thuG] + NS506_00473 [thuF] + NS506_00472 [thuE] (relation type not given).
Glutathione is linked to the complex of NS506_00743 [gsiA] + NS506_00744 [gsiD] + NS506_00745 [gsiC] + NS506_00740 [gsiB]/NS506_00741 [gsiB]/NS506_00742 [gsiB] (relation type not given).
Cellobiose is linked to NS506_00462 [msmX] (relation type not given).
alpha-1,5-L-Arabinobiose/alpha-1,5-L-Arabinotriose/alpha-1,5-L-Arabinotetraose is linked to NS506_00462 [msmX] (relation type not given).
Chitobiose is linked to NS506_00462 [msmX] (relation type not given).
Phospholipid is linked to the complex of NS506_00051 [mlaF] + NS506_00049 [mlaE] group (NS506_00049 [mlaE], NS506_00050 [mlaE], NS506_00581 [mlaE], NS506_00582 [mlaE], NS506_01318 [mlaE], NS506_01319 [mlaE], NS506_03698 [mlaE], NS506_03699 [mlaE], NS506_04430 [mlaE], NS506_04431 [mlaE], NS506_05421 [mlaE], NS506_05422 [mlaE], NS506_05781 [mlaE], NS506_05782 [mlaE], NS506_07132 [mlaE], NS506_07133 [mlaE]) + NS506_00043 [mlaD] group (NS506_00043 [mlaD], NS506_00044 [mlaD], NS506_00045 [mlaD], NS506_00046 [mlaD], NS506_00047 [mlaD], NS506_00048 [mlaD], NS506_00575 [mlaD], NS506_00576 [mlaD], NS506_00577 [mlaD], NS506_00578 [mlaD], NS506_00579 [mlaD], NS506_00580 [mlaD], NS506_01320 [mlaD], NS506_01321 [mlaD], NS506_01322 [mlaD], NS506_01323 [mlaD], NS506_01324 [mlaD], NS506_01325 [mlaD], NS506_03692 [mlaD], NS506_03693 [mlaD], NS506_03694 [mlaD], NS506_03695 [mlaD], NS506_03696 [mlaD], NS506_03697 [mlaD], NS506_04010 [mlaD], NS506_04424 [mlaD], NS506_04425 [mlaD], NS506_04426 [mlaD], NS506_04427 [mlaD], NS506_04428 [mlaD], NS506_04429 [mlaD], NS506_05415 [mlaD], NS506_05416 [mlaD], NS506_05417 [mlaD], NS506_05418 [mlaD], NS506_05419 [mlaD], NS506_05420 [mlaD], NS506_05775 [mlaD], NS506_05776 [mlaD], NS506_05777 [mlaD], NS506_05778 [mlaD], NS506_05779 [mlaD], NS506_05780 [mlaD], NS506_07126 [mlaD], NS506_07127 [mlaD], NS506_07128 [mlaD], NS506_07129 [mlaD], NS506_07130 [mlaD], NS506_07131 [mlaD]) (relation type not given).
Coelichelin/Fe-enterobactin is linked to the complex of NS506_07596 [fagD] + NS506_05243 [fepD] + NS506_05245 [fepC] + NS506_05244 [fepG] (relation type not given).
D-Glucose/D-Mannose is linked to NS506_00462 [msmX] (relation type not given).
L-Arabinose is linked to NS506_03118 [araF] (relation type not given).
D-Xylose is linked to the complex of NS506_06118 [xylG] + NS506_06117 [xylH] + NS506_06119 [xylF] (relation type not given).
AI-2/D-Ribose/D-Xylose is linked to the complex of NS506_03943 [rbsC] + NS506_03944 [rbsB] (relation type not given).
Biotin is linked to the complex of NS506_02908 [bioN] + bioM + NS506_02907 [bioY] (relation type not given).
Biotin is linked to the complex of NS506_07743 [ecfT] + NS506_02907 [bioY] (relation type not given).
sn-Glycerol 3-phosphate is linked to the complex of afuC/NS506_05307 [ugpC] + NS506_00589 [ugpE]/NS506_05303 [ugpE] + NS506_00588 [ugpA]/NS506_05304 [ugpA] + NS506_00590 [ugpB]/NS506_05306 [ugpB] (relation type not given).

[Genes]
NS506_00043: hypothetical protein [K02067]
NS506_00044: hypothetical protein [K02067]
NS506_00045: hypothetical protein [K02067]
NS506_00046: hypothetical protein [K02067]
NS506_00047: hypothetical protein [K02067]
NS506_00048: hypothetical protein [K02067]
NS506_00049: putative phospholipid ABC transporter permease protein MlaE [K02066]
NS506_00050: putative ABC transporter permease protein [K02066]
NS506_00051: putative ABC transporter ATP-binding protein YcbN [K02065]
NS506_00235: Aliphatic amidase expression-regulating protein [K11959]
NS506_00236: High-affinity branched-chain amino acid transport system permease protein [K11960]
NS506_00237: High-affinity branched-chain amino acid transport system permease protein BraE [K11961]
NS506_00238: Zinc import ATP-binding protein ZnuC [K11962]
NS506_00239: Ribose import ATP-binding protein RbsA [K11963]
NS506_00382: putative D,D-dipeptide transport ATP-binding protein DdpD [K10823, K15583]
NS506_00383: Dipeptide transport system permease protein DppC [K15582]
NS506_00384: Dipeptide transport system permease protein DppB [K15581]
NS506_00385: hypothetical protein [K15580]
NS506_00462: sn-glycerol-3-phosphate import ATP-binding protein UgpC [K10112; EC 7.5.2.-]
NS506_00472: Trehalose/maltose-binding protein MalE [K10236]
NS506_00473: putative ABC transporter permease protein [K10237]
NS506_00474: Trehalose transport system permease protein SugB [K10238]
NS506_00575: hypothetical protein [K02067]
NS506_00576: hypothetical protein [K02067]
NS506_00577: hypothetical protein [K02067]
NS506_00578: hypothetical protein [K02067]
NS506_00579: hypothetical protein [K02067]
NS506_00580: hypothetical protein [K02067]
NS506_00581: putative ABC transporter permease protein [K02066]
NS506_00582: putative phospholipid ABC transporter permease protein MlaE [K02066]
NS506_00588: sn-glycerol-3-phosphate transport system permease protein UgpA [K05814]
NS506_00589: putative ABC transporter permease protein [K05815]
NS506_00590: sn-glycerol-3-phosphate-binding periplasmic protein [K05813]
afuC (NS506_00591): Fe(3+)-transporting ATPase [K05816; EC 7.6.2.10]
modC (NS506_00607): Molybdate-transporting ATPase [K02017; EC 7.3.2.5]
NS506_00609: Molybdenum transport system permease protein ModB [K02018]
NS506_00610: Molybdate-binding protein [K02020]
NS506_00740: uncharacterized protein [K13889]
NS506_00741: uncharacterized protein [K13889]
NS506_00742: uncharacterized protein [K13889]
NS506_00743: Putative peptide import ATP-binding protein [K13892]
NS506_00744: Putative peptide transport permease protein [K13891]
NS506_00745: Putative peptide transport permease protein [K13890]
NS506_00834: ABC transporter protein AbcA [K09691; EC 7.5.2.14]
NS506_00835: O-antigen export system permease protein RfbD [K09690]
NS506_00884: putative ABC transporter ATP-binding protein [K18887]
NS506_00885: putative ABC transporter ATP-binding protein [K18888]
NS506_01318: putative phospholipid ABC transporter permease protein MlaE [K02066]
NS506_01319: putative phospholipid ABC transporter permease protein MlaE [K02066]
NS506_01320: hypothetical protein [K02067]
NS506_01321: hypothetical protein [K02067]
NS506_01322: hypothetical protein [K02067]
NS506_01323: hypothetical protein [K02067]
NS506_01324: hypothetical protein [K02067]
NS506_01325: hypothetical protein [K02067]
NS506_01363: hypothetical protein [K11959]
NS506_01388: Transport ATP-binding protein AarD [K16013]
NS506_01389: Putative ABC transporter B family member [K16012]
NS506_01399: Phosphate-binding protein PstS [K02040]
NS506_01400: Phosphate transport system permease protein PstC [K02037]
NS506_01401: Phosphate transport system permease protein PstA [K02038]
pstB (NS506_01402): Phosphate-transporting ATPase [K02036; EC 7.3.2.1]
NS506_01440: Methionine import ATP-binding protein MetN [K09814; EC 7.6.2.-]
NS506_01441: Putative hemin transport system permease protein HrtB [K09813]
NS506_01986: Carnitine transport permease protein OpuCD [K05846]
NS506_01987: Carnitine transport permease protein OpuCB [K05846]
NS506_01988: sn-glycerol-3-phosphate import ATP-binding protein UgpC [K05847; EC 7.6.2.9]
NS506_01989: hypothetical protein [K05845]
NS506_01990: hypothetical protein [K05845]
NS506_02541: Energy-coupling factor transporter ATP-binding protein EcfA [K09812]
NS506_02542: Cell division protein FtsX [K09811]
bioM (NS506_02906): Putative ABC transporter ATP-binding protein [K16784; EC 7.6.2.-]
NS506_02907: Biotin transporter BioY [K03523]
NS506_02908: Energy-coupling factor transporter transmembrane protein EcfT [K16783]
NS506_03118: L-arabinose-binding periplasmic protein [K10537]
NS506_03259: D-methionine transport system permease protein MetI [K02072]
NS506_03396: hypothetical protein [K15553]
NS506_03397: Putative aliphatic sulfonates transport permease protein SsuC [K15554]
NS506_03398: Macrolide export ATP-binding/permease protein MacB [K15555; EC 7.6.2.14]
NS506_03519: putative amino-acid-binding protein YxeM [K02424]
NS506_03520: L-cystine transport system permease protein TcyB [K10009]
NS506_03563: Leucine-, isoleucine-, valine-, threonine-, and alanine-binding protein [K01999]
NS506_03565: High-affinity branched-chain amino acid transport system permease protein BraD [K01997]
NS506_03566: High-affinity branched-chain amino acid transport system permease protein BraE [K01998]
NS506_03567: putative ABC transporter ATP-binding protein [K01995, K01996]
NS506_03608: ABC transporter ATP-binding protein [K06160]
NS506_03692: hypothetical protein [K02067]
NS506_03693: hypothetical protein [K02067]
NS506_03694: hypothetical protein [K02067]
NS506_03695: hypothetical protein [K02067]
NS506_03696: hypothetical protein [K02067]
NS506_03697: hypothetical protein [K02067]
NS506_03698: putative phospholipid ABC transporter permease protein MlaE [K02066]
NS506_03699: putative ABC transporter permease protein [K02066]
NS506_03773: hypothetical protein [K11069]
NS506_03774: putative ABC transporter ATP-binding protein YhcG [K11072; EC 7.6.2.11]
NS506_03775: Spermidine/putrescine transport system permease protein PotB [K11071]
NS506_03776: Inner membrane ABC transporter permease protein [K11070]
NS506_03879: hypothetical protein [K02012]
NS506_03943: D-allose transport system permease protein AlsC [K10440]
NS506_03944: D-allose-binding periplasmic protein [K10439]
NS506_04010: hypothetical protein [K02067]
NS506_04424: hypothetical protein [K02067]
NS506_04425: hypothetical protein [K02067]
NS506_04426: hypothetical protein [K02067]
NS506_04427: hypothetical protein [K02067]
NS506_04428: hypothetical protein [K02067]
NS506_04429: hypothetical protein [K02067]
NS506_04430: putative ABC transporter permease protein [K02066]
NS506_04431: putative phospholipid ABC transporter permease protein MlaE [K02066]
NS506_04866: Taurine transport system permease protein [K15552]
NS506_04867: Taurine-binding periplasmic protein [K15551]
NS506_04868: Lipoprotein-releasing system ATP-binding protein LolD [K10831; EC 7.6.2.7]
NS506_05243: Iron(3+)-hydroxamate import system permease protein FhuB [K23186]
NS506_05244: Putative ABC transporter permease protein [K23187]
NS506_05245: Aliphatic sulfonates import ATP-binding protein SsuB [K23188; EC 7.2.2.17, 7.2.2.-]
NS506_05303: sn-glycerol-3-phosphate transport system permease protein UgpE [K05815]
NS506_05304: putative starch degradation products transport system permease protein AmyD [K05814]
NS506_05306: sn-glycerol-3-phosphate-binding periplasmic protein UgpB [K05813]
NS506_05307: Iron-chelate-transporting ATPase [K05816; EC 7.6.2.10]
NS506_05415: hypothetical protein [K02067]
NS506_05416: hypothetical protein [K02067]
NS506_05417: hypothetical protein [K02067]
NS506_05418: hypothetical protein [K02067]
NS506_05419: hypothetical protein [K02067]
NS506_05420: hypothetical protein [K02067]
NS506_05421: putative ABC transporter permease protein [K02066]
NS506_05422: putative ABC transporter permease protein [K02066]
NS506_05775: hypothetical protein [K02067]
NS506_05776: hypothetical protein [K02067]
NS506_05777: hypothetical protein [K02067]
NS506_05778: hypothetical protein [K02067]
NS506_05779: hypothetical protein [K02067]
NS506_05780: hypothetical protein [K02067]
NS506_05781: putative ABC transporter permease protein [K02066]
NS506_05782: putative ABC transporter permease protein [K02066]
NS506_06096: Polar-amino-acid-transporting ATPase [K10008; EC 7.4.2.1]
NS506_06097: Glutamate-binding protein [K10005]
NS506_06098: Glutamate transport system permease protein GluC [K10006]
NS506_06099: Glutamate transport system permease protein GluD [K10007]
NS506_06117: Ribose transport system permease protein [K10544]
NS506_06118: Ribose import ATP-binding protein RbsA [K10545; EC 7.5.2.10]
NS506_06119: Multiple sugar-binding periplasmic receptor ChvE [K10543]
NS506_06732: Glutamate/glutamine/aspartate/asparagine transport ATP-binding protein BztD [K02045; EC 7.3.2.3]
NS506_06733: putative sulfate transport system permease protein cysT [K02047]
NS506_06734: Sulfate transport system permease protein [K02046]
NS506_06735: Sulfate-binding protein [K23163]
NS506_06844: Glutamate-binding protein [K10005]
NS506_06984: Putative aliphatic sulfonates-binding protein [K15553]
NS506_06985: Ribose import ATP-binding protein RbsA [K15555; EC 7.6.2.14]
NS506_06986: Putative aliphatic sulfonates transport permease protein SsuC [K15554]
NS506_07126: hypothetical protein [K02067]
NS506_07127: hypothetical protein [K02067]
NS506_07128: hypothetical protein [K02067]
NS506_07129: hypothetical protein [K02067]
NS506_07130: hypothetical protein [K02067]
NS506_07131: hypothetical protein [K02067]
NS506_07132: putative ABC transporter permease protein [K02066]
NS506_07133: putative ABC transporter permease protein [K02066]
malK (NS506_07223): sn-glycerol-3-phosphate import ATP-binding protein UgpC [K02010; EC 7.2.2.7]
NS506_07224: Fe(3+)-transport system permease protein FbpB [K02011]
NS506_07225: Iron uptake protein [K02012]
NS506_07596: Putative ABC transporter substrate-binding lipoprotein YhfQ [K25286]
NS506_07612: Iron import ATP-binding/permease protein IrtB [K14699; EC 7.-.-.-]
NS506_07613: Iron import ATP-binding/permease protein IrtA [K14698; EC 7.-.-.-]
NS506_07743: uncharacterized protein [K16785]

[Compounds on the reference map, across all species]
Orthophosphate; L-Glutamate; D-Glucose; Heme; Manganese; Glycine; Zinc cation; L-Alanine; L-Lysine; L-Aspartate; Glutathione; Sulfate; L-Arginine; L-Glutamine; L-Serine; Copper; L-Ornithine; L-Phenylalanine; Urea; Nitrite; Sucrose; sn-Glycerol 3-phosphate; D-Fructose; Oligopeptide; Dipeptide; Choline; Glycerol; Biotin; D-Ribose; L-Leucine; Putrescine; L-Histidine; myo-Inositol; N-Acetyl-D-glucosamine; L-Proline; L-Amino acid; D-Mannose; Cobalt ion; D-Xylose; L-Valine; Cellobiose; L-Threonine; Maltose; Adenosine; Lactose; Nitrate; Taurine; Riboflavin; L-Arabinose; HCO3-; Nickel; Inosine; Uridine; Spermidine; Thiosulfate; Deoxyguanosine; D-Galacturonate; Lipopolysaccharide; Thiamine; Xylitol; Guanosine; Mannitol; L-Isoleucine; 5-Aminolevulinate; Pectate; Cytidine; Carnitine; L-Cystine; Raffinose; Erythritol; Deoxyuridine; Deoxyadenosine; Betaine; D-Sorbitol; D-Methionine; Phospholipid; Deoxycytidine; Choline sulfate; Cyclomaltodextrin; alpha,alpha-Trehalose; Orthophosphoric monoester; Hydroxyproline; Inositol 1-phosphate; 4-Trimethylammoniobutanoate; 4-Amino-5-hydroxymethyl-2-methylpyrimidine; Sodium cation; Cyanate; D-Allose; Phthalate; Xylobiose; Bacitracin; Chitobiose; Nopaline; D-Rhamnose; Xanthosine; Lipoprotein; Maltotriose; Maltodextrin; Oleandomycin; Isomaltotriose; Digalacturonate; 2-Aminoethylphosphonate; Galactose oligosaccharide; Methyl beta-D-galactoside; (E)-4-(Trimethylammonio)but-2-enoate; Octopine; Ciprofloxacin; Melibiose; Deoxyinosine; Vitamin B12; Fe(III)hydroxamate; Fe(III)dicitrate; Fe-enterobactin; Molybdate; Norfloxacin; Capsular polysaccharide; Lipo-oligosaccharide; Teichoic acid; Hemine; Sparfloxacin; Moxifloxacin; Polymyxin B; Colistin sulfate; Fe2+; Fe3+; Alkanesulfonate; Coelichelin; AI-2; Mannopine; Nickel(2+); N-Formyl-4-amino-5-aminomethyl-2-methylpyrimidine; alpha-1,5-L-Arabinobiose; alpha-1,5-L-Arabinotriose; alpha-1,5-L-Arabinotetraose; Aldotetraouronic acid; Tungstate; D-Galactofuranose; S-Methyl-L-cysteine; Maltotetraose

The pathway described above: ABC transporters - Nocardia seriolae
KEGG pathway nsr02010
Class: Environmental Information Processing > Membrane transport

The ATP-binding cassette (ABC) transporters form one of the largest known protein families, and are widespread in bacteria, archaea, and eukaryotes. They couple ATP hydrolysis to active transport of a wide variety of substrates such as ions, sugars, lipids, sterols, peptides, proteins, and drugs. The structure of a prokaryotic ABC transporter usually consists of three components; typically two integral membrane proteins each having six transmembrane segments, two peripheral proteins that bind and hydrolyze ATP, and a periplasmic (or lipoprotein) substrate-binding protein. Many of the genes for the three components form operons as in fact observed in many bacterial and archaeal genomes. On the other hand, in a typical eukaryotic ABC transporter, the membrane spanning protein and the ATP-binding protein are fused, forming a multi-domain protein with the membrane-spanning domain (MSD) and the nucleotide-binding domain (NBD).
